Streptomycin biosynthesis - Polaribacter vadi
KEGG pathway pob00521
Organism: Polaribacter vadi (Prokaryotes > Bacteria > Bacteroidota > Polaribacter)
Projected from a reference pathway through KEGG orthologs, so not all of it need apply to this organism.
Class: Metabolism > Biosynthesis of other secondary metabolites

dTDP-L-Rha biosynthesis, Glc-1P => dTDP-L-Rha (module M00793, complete in this genome)
Step 1: D-Glucose 1-phosphate => dTDP-glucose. dTTP + D-Glucose 1-phosphate <=> Diphosphate + dTDP-glucose (R02328, EC 2.7.7.24). Catalysed by glucose-1-phosphate thymidylyltransferase: LPB03_08380, LPB03_08465.
Step 2: dTDP-glucose => dTDP-4-oxo-6-deoxy-D-glucose. dTDP-glucose <=> dTDP-4-oxo-6-deoxy-D-glucose + H2O (R06513, EC 4.2.1.46). Catalysed by dTDP-glucose 4,6-dehydratase: LPB03_08470.
Step 3: dTDP-4-oxo-6-deoxy-D-glucose <=> dTDP-4-dehydro-beta-L-rhamnose (R06514, EC 5.1.3.13). Catalysed by dTDP-4-dehydrorhamnose 3,5-epimerase: LPB03_08460.
Step 4: dTDP-4-dehydro-beta-L-rhamnose => dTDP-L-rhamnose. dTDP-L-rhamnose + NADP+ <=> dTDP-4-dehydro-beta-L-rhamnose + NADPH + H+ (R02777, EC 1.1.1.133). Catalysed by dTDP-4-dehydrorhamnose reductase: LPB03_05240.

Further reactions
  D-Glucose 1-phosphate <=> D-Glucose 6-phosphate (R08639, EC 5.4.2.2). Catalysed by phosphoglucomutase: LPB03_16060.

Modules complete in this genome
  dTDP-L-Rha biosynthesis, Glc-1P => dTDP-L-Rha (M00793)
